1,4-dihydroxy-2-naphthoate biosynthesis in Motilibacter rhizosphaerae

Class: Quinol/quinone metabolism. Proteins placed by automatic annotation (unreviewed entries).

Sub-pathway: 1,4-dihydroxy-2-naphthoate from chorismate
Step 2 of 7: 2-succinyl-5-enolpyruvyl-6-hydroxy-3-cyclohexene-1-carboxylic-acid synthase (EC 2.2.1.9). Genes: menD (EV189_3904, A0A4Q7NAH3)
  isochorismate + 2-oxoglutarate + H(+) = 5-enolpyruvoyl-6-hydroxy-2-succinyl-cyclohex-3-ene-1-carboxylate + CO2 [RHEA:25593]
Step 4 of 7: o-succinylbenzoate synthase (EC 4.2.1.113). Genes: menC (EV189_3905, A0A4Q7NA31)
  (1R,6R)-6-hydroxy-2-succinyl-cyclohexa-2,4-diene-1-carboxylate = 2-succinylbenzoate + H2O [RHEA:10196]
Step 6 of 7: 1,4-dihydroxy-2-naphthoyl-CoA synthase (EC 4.1.3.36). Genes: menB (EV189_3906, A0A4Q7NA46)
  2-succinylbenzoyl-CoA + H(+) = 1,4-dihydroxy-2-naphthoyl-CoA + H2O [RHEA:26562]
